Regulon: SapurV1A.0022s0550 targets
Species: Salix purpurea
Database: PlantRegMap
Method: promoter motif matches that lie in conserved elements or pass the FunTFBS conservation filter

Targets with a functional binding site (FunTFBS) (264):
SapurV1A.0001s0550, SapurV1A.0003s0200, SapurV1A.0003s0500, SapurV1A.0003s0870, SapurV1A.0004s1300, SapurV1A.0006s0850, SapurV1A.0008s0400, SapurV1A.0008s0580, SapurV1A.0008s1070, SapurV1A.0009s0740, SapurV1A.0009s0950, SapurV1A.0010s0470, SapurV1A.0010s0720, SapurV1A.0011s0050, SapurV1A.0011s0500, SapurV1A.0011s0720, SapurV1A.0011s0800, SapurV1A.0013s0880, SapurV1A.0013s0990, SapurV1A.0017s0710, SapurV1A.0017s0870, SapurV1A.0019s0810, SapurV1A.0023s0820, SapurV1A.0024s0790, SapurV1A.0025s0340,
SapurV1A.0025s0520, SapurV1A.0027s0980, SapurV1A.0029s0260, SapurV1A.0029s0840, SapurV1A.0032s0500, SapurV1A.0033s0640, SapurV1A.0034s0640, SapurV1A.0035s0090, SapurV1A.0038s0540, SapurV1A.0038s0890, SapurV1A.0038s0920, SapurV1A.0039s0710, SapurV1A.0040s0210, SapurV1A.0040s0450, SapurV1A.0042s0380, SapurV1A.0042s0450, SapurV1A.0044s0040, SapurV1A.0045s0110, SapurV1A.0045s0250, SapurV1A.0048s0010, SapurV1A.0052s0100, SapurV1A.0054s0420, SapurV1A.0056s0100, SapurV1A.0056s0560, SapurV1A.0057s0430,
SapurV1A.0057s0580, SapurV1A.0060s0220, SapurV1A.0062s0030, SapurV1A.0066s0120, SapurV1A.0069s0370, SapurV1A.0070s0180, SapurV1A.0073s0220, SapurV1A.0073s0440, SapurV1A.0077s0310, SapurV1A.0081s0020, SapurV1A.0083s0060, SapurV1A.0083s0150, SapurV1A.0090s0720, SapurV1A.0091s0110, SapurV1A.0094s0240, SapurV1A.0096s0080, SapurV1A.0098s0100, SapurV1A.0098s0110, SapurV1A.0098s0520, SapurV1A.0106s0040, SapurV1A.0106s0490, SapurV1A.0111s0050, SapurV1A.0116s0210, SapurV1A.0117s0270, SapurV1A.0123s0170,
SapurV1A.0123s0220, SapurV1A.0129s0300, SapurV1A.0129s0510, SapurV1A.0130s0430, SapurV1A.0132s0240, SapurV1A.0135s0560, SapurV1A.0139s0380, SapurV1A.0163s0490, SapurV1A.0166s0230, SapurV1A.0166s0340, SapurV1A.0175s0280, SapurV1A.0177s0230, SapurV1A.0180s0270, SapurV1A.0186s0530, SapurV1A.0192s0230, SapurV1A.0196s0370, SapurV1A.0196s0400, SapurV1A.0199s0030, SapurV1A.0201s0240, SapurV1A.0215s0420, SapurV1A.0216s0180, SapurV1A.0218s0010, SapurV1A.0220s0490, SapurV1A.0223s0190, SapurV1A.0226s0360,
SapurV1A.0230s0340, SapurV1A.0233s0370, SapurV1A.0235s0110, SapurV1A.0243s0240, SapurV1A.0246s0030, SapurV1A.0253s0250, SapurV1A.0264s0260, SapurV1A.0264s0300, SapurV1A.0264s0330, SapurV1A.0266s0280, SapurV1A.0266s0290, SapurV1A.0267s0140, SapurV1A.0267s0370, SapurV1A.0271s0180, SapurV1A.0272s0190, SapurV1A.0281s0070, SapurV1A.0289s0330, SapurV1A.0309s0250, SapurV1A.0320s0080, SapurV1A.0325s0200, SapurV1A.0325s0240, SapurV1A.0326s0330, SapurV1A.0330s0010, SapurV1A.0332s0260, SapurV1A.0341s0070,
SapurV1A.0345s0220, SapurV1A.0349s0110, SapurV1A.0352s0170, SapurV1A.0354s0030, SapurV1A.0356s0260, SapurV1A.0361s0040, SapurV1A.0361s0170, SapurV1A.0364s0090, SapurV1A.0368s0330, SapurV1A.0378s0180, SapurV1A.0379s0020, SapurV1A.0379s0330, SapurV1A.0389s0350, SapurV1A.0398s0200, SapurV1A.0409s0060, SapurV1A.0418s0310, SapurV1A.0423s0020, SapurV1A.0427s0080, SapurV1A.0432s0100, SapurV1A.0434s0030, SapurV1A.0452s0180, SapurV1A.0477s0150, SapurV1A.0487s0170, SapurV1A.0490s0080, SapurV1A.0494s0130,
SapurV1A.0504s0010, SapurV1A.0507s0020, SapurV1A.0507s0250, SapurV1A.0523s0100, SapurV1A.0541s0060, SapurV1A.0554s0270, SapurV1A.0580s0130, SapurV1A.0603s0030, SapurV1A.0607s0160, SapurV1A.0608s0090, SapurV1A.0621s0130, SapurV1A.0633s0170, SapurV1A.0637s0140, SapurV1A.0681s0090, SapurV1A.0690s0050, SapurV1A.0699s0230, SapurV1A.0711s0070, SapurV1A.0711s0110, SapurV1A.0719s0040, SapurV1A.0737s0060, SapurV1A.0741s0070, SapurV1A.0749s0150, SapurV1A.0752s0130, SapurV1A.0762s0020, SapurV1A.0766s0080,
SapurV1A.0766s0090, SapurV1A.0768s0030, SapurV1A.0768s0100, SapurV1A.0772s0150, SapurV1A.0792s0010, SapurV1A.0796s0040, SapurV1A.0803s0040, SapurV1A.0820s0040, SapurV1A.0841s0100, SapurV1A.0846s0090, SapurV1A.0857s0010, SapurV1A.0867s0110, SapurV1A.0871s0110, SapurV1A.0882s0020, SapurV1A.0896s0090, SapurV1A.0907s0100, SapurV1A.0919s0070, SapurV1A.0925s0080, SapurV1A.0930s0150, SapurV1A.0952s0030, SapurV1A.0957s0060, SapurV1A.0957s0070, SapurV1A.0963s0070, SapurV1A.0968s0020, SapurV1A.1038s0070,
SapurV1A.1096s0050, SapurV1A.1110s0050, SapurV1A.1118s0140, SapurV1A.1124s0160, SapurV1A.1144s0130, SapurV1A.1149s0010, SapurV1A.1154s0040, SapurV1A.1154s0090, SapurV1A.1156s0130, SapurV1A.1166s0010, SapurV1A.1200s0130, SapurV1A.1212s0160, SapurV1A.1213s0020, SapurV1A.1240s0100, SapurV1A.1242s0030, SapurV1A.1265s0010, SapurV1A.1275s0050, SapurV1A.1319s0050, SapurV1A.1342s0120, SapurV1A.1365s0050, SapurV1A.1368s0040, SapurV1A.1377s0010, SapurV1A.1404s0030, SapurV1A.1412s0070, SapurV1A.1444s0040,
SapurV1A.1458s0030, SapurV1A.1459s0050, SapurV1A.1475s0100, SapurV1A.1483s0040, SapurV1A.1502s0010, SapurV1A.1510s0030, SapurV1A.1568s0020, SapurV1A.1568s0060, SapurV1A.1575s0040, SapurV1A.1626s0020, SapurV1A.1630s0010, SapurV1A.1648s0060, SapurV1A.1662s0010, SapurV1A.1820s0050, SapurV1A.1962s0010, SapurV1A.1980s0010, SapurV1A.2108s0020, SapurV1A.2136s0020, SapurV1A.2183s0050, SapurV1A.2197s0050, SapurV1A.2273s0040, SapurV1A.2273s0050, SapurV1A.2291s0010, SapurV1A.2354s0020, SapurV1A.2400s0020,
SapurV1A.2407s0010, SapurV1A.2504s0030, SapurV1A.2555s0020, SapurV1A.2558s0010, SapurV1A.2583s0010, SapurV1A.2595s0030, SapurV1A.2600s0010, SapurV1A.2600s0030, SapurV1A.2617s0010, SapurV1A.2925s0010, SapurV1A.3598s0010, SapurV1A.3852s0010, SapurV1A.4008s0010, SapurV1A.4646s0010

Targets with a motif in a conserved element (325):
SapurV1A.0001s0500 SapurV1A.0001s0830 SapurV1A.0001s1280 SapurV1A.0001s1420 SapurV1A.0004s0850 SapurV1A.0007s0080 SapurV1A.0007s0750 SapurV1A.0007s0940 SapurV1A.0009s0520 SapurV1A.0009s0970 SapurV1A.0010s0590 SapurV1A.0010s0600 SapurV1A.0010s0820 SapurV1A.0010s0900 SapurV1A.0015s0760 SapurV1A.0016s0770 SapurV1A.0016s0900 SapurV1A.0016s1170 SapurV1A.0017s0330 SapurV1A.0018s0200 SapurV1A.0018s0630 SapurV1A.0021s0410 SapurV1A.0022s0420 SapurV1A.0022s0640 SapurV1A.0028s0510
SapurV1A.0030s0250 SapurV1A.0030s0330 SapurV1A.0031s0110 SapurV1A.0032s0190 SapurV1A.0033s0010 SapurV1A.0034s0190 SapurV1A.0036s0780 SapurV1A.0036s0790 SapurV1A.0037s0360 SapurV1A.0038s0180 SapurV1A.0039s0360 SapurV1A.0039s0370 SapurV1A.0041s0010 SapurV1A.0042s0230 SapurV1A.0043s0600 SapurV1A.0052s0080 SapurV1A.0054s0270 SapurV1A.0055s0170 SapurV1A.0058s0420 SapurV1A.0060s0520 SapurV1A.0064s0190 SapurV1A.0064s0210 SapurV1A.0068s0770 SapurV1A.0069s0020 SapurV1A.0071s0440
SapurV1A.0072s0230 SapurV1A.0075s0080 SapurV1A.0076s0380 SapurV1A.0076s0390 SapurV1A.0077s0130 SapurV1A.0078s0410 SapurV1A.0079s0320 SapurV1A.0080s0540 SapurV1A.0090s0470 SapurV1A.0090s0790 SapurV1A.0091s0090 SapurV1A.0091s0170 SapurV1A.0093s0260 SapurV1A.0093s0410 SapurV1A.0095s0140 SapurV1A.0096s0310 SapurV1A.0101s0450 SapurV1A.0102s0100 SapurV1A.0106s0100 SapurV1A.0107s0360 SapurV1A.0112s0200 SapurV1A.0113s0310 SapurV1A.0118s0530 SapurV1A.0119s0040 SapurV1A.0119s0410
SapurV1A.0120s0270 SapurV1A.0122s0400 SapurV1A.0126s0140 SapurV1A.0128s0390 SapurV1A.0130s0320 SapurV1A.0133s0170 SapurV1A.0133s0230 SapurV1A.0135s0330 SapurV1A.0137s0190 SapurV1A.0142s0280 SapurV1A.0150s0330 SapurV1A.0153s0570 SapurV1A.0163s0060 SapurV1A.0166s0120 SapurV1A.0166s0470 SapurV1A.0168s0370 SapurV1A.0169s0130 SapurV1A.0170s0140 SapurV1A.0176s0310 SapurV1A.0180s0510 SapurV1A.0189s0300 SapurV1A.0195s0010 SapurV1A.0195s0240 SapurV1A.0197s0230 SapurV1A.0198s0080
SapurV1A.0198s0340 SapurV1A.0198s0350 SapurV1A.0200s0260 SapurV1A.0201s0180 SapurV1A.0202s0300 SapurV1A.0205s0180 SapurV1A.0206s0420 SapurV1A.0211s0180 SapurV1A.0216s0370 SapurV1A.0218s0140 SapurV1A.0223s0050 SapurV1A.0226s0290 SapurV1A.0230s0070 SapurV1A.0230s0100 SapurV1A.0232s0010 SapurV1A.0233s0050 SapurV1A.0237s0510 SapurV1A.0239s0120 SapurV1A.0239s0400 SapurV1A.0240s0020 SapurV1A.0241s0130 SapurV1A.0242s0170 SapurV1A.0246s0090 SapurV1A.0248s0170 SapurV1A.0248s0220
SapurV1A.0250s0150 SapurV1A.0252s0090 SapurV1A.0258s0280 SapurV1A.0263s0120 SapurV1A.0263s0150 SapurV1A.0264s0240 SapurV1A.0269s0130 SapurV1A.0271s0290 SapurV1A.0277s0020 SapurV1A.0280s0010 SapurV1A.0283s0330 SapurV1A.0285s0230 SapurV1A.0289s0180 SapurV1A.0289s0270 SapurV1A.0295s0180 SapurV1A.0295s0190 SapurV1A.0295s0270 SapurV1A.0317s0040 SapurV1A.0317s0060 SapurV1A.0317s0300 SapurV1A.0319s0120 SapurV1A.0320s0030 SapurV1A.0320s0070 SapurV1A.0321s0190 SapurV1A.0322s0070
SapurV1A.0329s0150 SapurV1A.0329s0190 SapurV1A.0333s0220 SapurV1A.0336s0110 SapurV1A.0338s0160 SapurV1A.0339s0150 SapurV1A.0341s0160 SapurV1A.0342s0100 SapurV1A.0345s0070 SapurV1A.0350s0050 SapurV1A.0365s0200 SapurV1A.0379s0220 SapurV1A.0379s0340 SapurV1A.0381s0180 SapurV1A.0381s0210 SapurV1A.0386s0130 SapurV1A.0386s0260 SapurV1A.0388s0270 SapurV1A.0392s0060 SapurV1A.0394s0140 SapurV1A.0398s0210 SapurV1A.0400s0260 SapurV1A.0406s0060 SapurV1A.0406s0070 SapurV1A.0408s0090
SapurV1A.0411s0070 SapurV1A.0447s0150 SapurV1A.0450s0190 SapurV1A.0450s0240 SapurV1A.0450s0250 SapurV1A.0458s0050 SapurV1A.0460s0090 SapurV1A.0474s0260 SapurV1A.0492s0160 SapurV1A.0499s0200 SapurV1A.0502s0190 SapurV1A.0507s0090 SapurV1A.0507s0100 SapurV1A.0515s0060 SapurV1A.0516s0050 SapurV1A.0516s0060 SapurV1A.0516s0130 SapurV1A.0531s0050 SapurV1A.0539s0130 SapurV1A.0539s0140 SapurV1A.0541s0050 SapurV1A.0542s0130 SapurV1A.0554s0060 SapurV1A.0557s0280 SapurV1A.0575s0020
SapurV1A.0577s0170 SapurV1A.0597s0120 SapurV1A.0604s0280 SapurV1A.0608s0080 SapurV1A.0620s0140 SapurV1A.0623s0060 SapurV1A.0635s0100 SapurV1A.0650s0090 SapurV1A.0660s0170 SapurV1A.0661s0150 SapurV1A.0663s0040 SapurV1A.0673s0140 SapurV1A.0690s0190 SapurV1A.0690s0200 SapurV1A.0700s0110 SapurV1A.0733s0020 SapurV1A.0736s0050 SapurV1A.0739s0140 SapurV1A.0755s0200 SapurV1A.0756s0050 SapurV1A.0762s0170 SapurV1A.0766s0150 SapurV1A.0767s0040 SapurV1A.0768s0090 SapurV1A.0779s0120
SapurV1A.0789s0010 SapurV1A.0796s0070 SapurV1A.0801s0220 SapurV1A.0802s0270 SapurV1A.0804s0090 SapurV1A.0815s0050 SapurV1A.0828s0060 SapurV1A.0836s0010 SapurV1A.0837s0070 SapurV1A.0845s0070 SapurV1A.0863s0070 SapurV1A.0863s0180 SapurV1A.0880s0060 SapurV1A.0919s0090 SapurV1A.0923s0070 SapurV1A.0925s0060 SapurV1A.0928s0030 SapurV1A.0948s0020 SapurV1A.0949s0030 SapurV1A.0952s0050 SapurV1A.0970s0120 SapurV1A.0984s0140 SapurV1A.1002s0040 SapurV1A.1022s0090 SapurV1A.1057s0050
SapurV1A.1080s0060 SapurV1A.1085s0050 SapurV1A.1086s0070 SapurV1A.1097s0040 SapurV1A.1122s0080 SapurV1A.1141s0030 SapurV1A.1167s0070 SapurV1A.1169s0030 SapurV1A.1185s0070 SapurV1A.1188s0070 SapurV1A.1205s0060 SapurV1A.1220s0070 SapurV1A.1231s0020 SapurV1A.1249s0080 SapurV1A.1252s0020 SapurV1A.1271s0010 SapurV1A.1271s0090 SapurV1A.1310s0080 SapurV1A.1353s0040 SapurV1A.1375s0030 SapurV1A.1390s0070 SapurV1A.1417s0010 SapurV1A.1430s0080 SapurV1A.1458s0070 SapurV1A.1463s0030
SapurV1A.1473s0020 SapurV1A.1477s0050 SapurV1A.1488s0030 SapurV1A.1523s0020 SapurV1A.1538s0020 SapurV1A.1549s0040 SapurV1A.1582s0030 SapurV1A.1617s0070 SapurV1A.1628s0010 SapurV1A.1719s0040 SapurV1A.1722s0010 SapurV1A.1729s0070 SapurV1A.1733s0020 SapurV1A.1790s0010 SapurV1A.1879s0010 SapurV1A.1880s0040 SapurV1A.1977s0010 SapurV1A.2033s0050 SapurV1A.2062s0030 SapurV1A.2097s0020 SapurV1A.2122s0030 SapurV1A.2163s0010 SapurV1A.2259s0030 SapurV1A.2317s0030 SapurV1A.2332s0010
SapurV1A.2357s0020 SapurV1A.2412s0040 SapurV1A.2490s0010 SapurV1A.2581s0030 SapurV1A.2618s0010 SapurV1A.2632s0020 SapurV1A.2746s0020 SapurV1A.2887s0030 SapurV1A.2916s0010 SapurV1A.2967s0040 SapurV1A.2969s0010 SapurV1A.3077s0010 SapurV1A.3081s0020 SapurV1A.3295s0010 SapurV1A.3401s0030 SapurV1A.3510s0010 SapurV1A.3567s0030 SapurV1A.3590s0010 SapurV1A.3675s0030 SapurV1A.3804s0010 SapurV1A.3907s0010 SapurV1A.3957s0010 SapurV1A.4146s0010 SapurV1A.4177s0010 SapurV1A.4223s0010
